A KEGG organism pathway
Organism: Angustibacter sp. McL0619
Genes are placed on KEGG's reference pathway by orthology. The organism may not use every step.
Only part of this genome's gene assignments is listed here.

Reactions:
* Enzyme N6-(dihydrolipoyl)lysine <=> Enzyme N6-(lipoyl)lysine. Enzyme N6-(dihydrolipoyl)lysine + NAD+ <=> Enzyme N6-(lipoyl)lysine + NADH + H+ (R07618, EC 1.8.1.4). Catalysed by dihydrolipoyl dehydrogenase: lpdA (ACPPVT_13330).
* Phosphoenolpyruvate => Pyruvate. ATP + Pyruvate <=> ADP + Phosphoenolpyruvate (R00200, EC 2.7.1.40). Catalysed by pyruvate kinase: pyk (ACPPVT_10525).
* Phosphoenolpyruvate => Pyruvate. Nucleoside triphosphate + Pyruvate <=> NDP + Phosphoenolpyruvate (R02320, EC 2.7.1.40). Catalysed by pyruvate kinase: pyk.

Name of this pathway: Pyruvate metabolism - Angustibacter sp. McL0619
KEGG pathway angu00620
Class: Metabolism > Carbohydrate metabolism
